Sevir.5G111800 targets (part 1 of 3)
Setaria viridis, PlantRegMap

Method: promoter scan with the factor's binding motif, no further support

Genes with the motif in their promoter (4699):
Sevir.1G000400 Sevir.1G000900 Sevir.1G002300 Sevir.1G002700 Sevir.1G002800 Sevir.1G003000 Sevir.1G004300 Sevir.1G004700 Sevir.1G004800 Sevir.1G005000 Sevir.1G005600 Sevir.1G006000 Sevir.1G006300 Sevir.1G006900 Sevir.1G007700 Sevir.1G008600 Sevir.1G008900 Sevir.1G009200 Sevir.1G009800 Sevir.1G010300 Sevir.1G010400 Sevir.1G011000 Sevir.1G011100 Sevir.1G011800 Sevir.1G012800
Sevir.1G013200 Sevir.1G013400 Sevir.1G013900 Sevir.1G015300 Sevir.1G015400 Sevir.1G016100 Sevir.1G016400 Sevir.1G017300 Sevir.1G020900 Sevir.1G021600 Sevir.1G022200 Sevir.1G022800 Sevir.1G024000 Sevir.1G024200 Sevir.1G024800 Sevir.1G025400 Sevir.1G025600 Sevir.1G025700 Sevir.1G026100 Sevir.1G027000 Sevir.1G028000 Sevir.1G028500 Sevir.1G028800 Sevir.1G030000 Sevir.1G031400
Sevir.1G032400 Sevir.1G032500 Sevir.1G032700 Sevir.1G033800 Sevir.1G034200 Sevir.1G034400 Sevir.1G037100 Sevir.1G037200 Sevir.1G038400 Sevir.1G039400 Sevir.1G039600 Sevir.1G039700 Sevir.1G041100 Sevir.1G043700 Sevir.1G044500 Sevir.1G045800 Sevir.1G046000 Sevir.1G047100 Sevir.1G047600 Sevir.1G047800 Sevir.1G047900 Sevir.1G048800 Sevir.1G049000 Sevir.1G050600 Sevir.1G052600
Sevir.1G052700 Sevir.1G052800 Sevir.1G053000 Sevir.1G053400 Sevir.1G054600 Sevir.1G055800 Sevir.1G055900 Sevir.1G056900 Sevir.1G058300 Sevir.1G058700 Sevir.1G059200 Sevir.1G060500 Sevir.1G061100 Sevir.1G061900 Sevir.1G063000 Sevir.1G063800 Sevir.1G064500 Sevir.1G064900 Sevir.1G066900 Sevir.1G067000 Sevir.1G068100 Sevir.1G070800 Sevir.1G071200 Sevir.1G071300 Sevir.1G072200
Sevir.1G072900 Sevir.1G073000 Sevir.1G073100 Sevir.1G073700 Sevir.1G073900 Sevir.1G076200 Sevir.1G077800 Sevir.1G077900 Sevir.1G078100 Sevir.1G078200 Sevir.1G078400 Sevir.1G078900 Sevir.1G079600 Sevir.1G079700 Sevir.1G079800 Sevir.1G080300 Sevir.1G080400 Sevir.1G083000 Sevir.1G083700 Sevir.1G083800 Sevir.1G083900 Sevir.1G084700 Sevir.1G085100 Sevir.1G085300 Sevir.1G087700
Sevir.1G088100 Sevir.1G089200 Sevir.1G090100 Sevir.1G090900 Sevir.1G091100 Sevir.1G091800 Sevir.1G091900 Sevir.1G092500 Sevir.1G093800 Sevir.1G094300 Sevir.1G095000 Sevir.1G095600 Sevir.1G096400 Sevir.1G096700 Sevir.1G097900 Sevir.1G098000 Sevir.1G098900 Sevir.1G099400 Sevir.1G099600 Sevir.1G100500 Sevir.1G101700 Sevir.1G102200 Sevir.1G103100 Sevir.1G103800 Sevir.1G105200
Sevir.1G106100 Sevir.1G106600 Sevir.1G107400 Sevir.1G108100 Sevir.1G108200 Sevir.1G108800 Sevir.1G109100 Sevir.1G110200 Sevir.1G110500 Sevir.1G110900 Sevir.1G111000 Sevir.1G111900 Sevir.1G112000 Sevir.1G112800 Sevir.1G112900 Sevir.1G114500 Sevir.1G116000 Sevir.1G116800 Sevir.1G116900 Sevir.1G117300 Sevir.1G117800 Sevir.1G117900 Sevir.1G118000 Sevir.1G118600 Sevir.1G118700
Sevir.1G119300 Sevir.1G120000 Sevir.1G120100 Sevir.1G120700 Sevir.1G121500 Sevir.1G123200 Sevir.1G123300 Sevir.1G123700 Sevir.1G125100 Sevir.1G125200 Sevir.1G125600 Sevir.1G126300 Sevir.1G127600 Sevir.1G127900 Sevir.1G128900 Sevir.1G129100 Sevir.1G133300 Sevir.1G133800 Sevir.1G133900 Sevir.1G134100 Sevir.1G134500 Sevir.1G134700 Sevir.1G134900 Sevir.1G136200 Sevir.1G139200
Sevir.1G140100 Sevir.1G140800 Sevir.1G140900 Sevir.1G141200 Sevir.1G142500 Sevir.1G142800 Sevir.1G144200 Sevir.1G144300 Sevir.1G144700 Sevir.1G144800 Sevir.1G145000 Sevir.1G146300 Sevir.1G147500 Sevir.1G149200 Sevir.1G150600 Sevir.1G151500 Sevir.1G152000 Sevir.1G152900 Sevir.1G153600 Sevir.1G154200 Sevir.1G154500 Sevir.1G154700 Sevir.1G155100 Sevir.1G155900 Sevir.1G156000
Sevir.1G156100 Sevir.1G157000 Sevir.1G157300 Sevir.1G157600 Sevir.1G158900 Sevir.1G159500 Sevir.1G159900 Sevir.1G160000 Sevir.1G160100 Sevir.1G160500 Sevir.1G161200 Sevir.1G163000 Sevir.1G163500 Sevir.1G165300 Sevir.1G165600 Sevir.1G166300 Sevir.1G167200 Sevir.1G168700 Sevir.1G170500 Sevir.1G170600 Sevir.1G170800 Sevir.1G171500 Sevir.1G171900 Sevir.1G173500 Sevir.1G173900
Sevir.1G175100 Sevir.1G175500 Sevir.1G176500 Sevir.1G177900 Sevir.1G178100 Sevir.1G179100 Sevir.1G179500 Sevir.1G180500 Sevir.1G180600 Sevir.1G180900 Sevir.1G182600 Sevir.1G183800 Sevir.1G185500 Sevir.1G187100 Sevir.1G187300 Sevir.1G190400 Sevir.1G194400 Sevir.1G195900 Sevir.1G196100 Sevir.1G198400 Sevir.1G200800 Sevir.1G203800 Sevir.1G207100 Sevir.1G207600 Sevir.1G208500
Sevir.1G208900 Sevir.1G209300 Sevir.1G209700 Sevir.1G210500 Sevir.1G210900 Sevir.1G211400 Sevir.1G211500 Sevir.1G213500 Sevir.1G215100 Sevir.1G215900 Sevir.1G218300 Sevir.1G220200 Sevir.1G222100 Sevir.1G222500 Sevir.1G223500 Sevir.1G225000 Sevir.1G225800 Sevir.1G226200 Sevir.1G227100 Sevir.1G227500 Sevir.1G227600 Sevir.1G227800 Sevir.1G227900 Sevir.1G230100 Sevir.1G230700
Sevir.1G231000 Sevir.1G231800 Sevir.1G232400 Sevir.1G232600 Sevir.1G233000 Sevir.1G233100 Sevir.1G233200 Sevir.1G234500 Sevir.1G235100 Sevir.1G236200 Sevir.1G236400 Sevir.1G237700 Sevir.1G238200 Sevir.1G238600 Sevir.1G240900 Sevir.1G241500 Sevir.1G241900 Sevir.1G242100 Sevir.1G242700 Sevir.1G242800 Sevir.1G245100 Sevir.1G245300 Sevir.1G245700 Sevir.1G245800 Sevir.1G246700
Sevir.1G247200 Sevir.1G247800 Sevir.1G248000 Sevir.1G248300 Sevir.1G248700 Sevir.1G248900 Sevir.1G249900 Sevir.1G250000 Sevir.1G250500 Sevir.1G250800 Sevir.1G251700 Sevir.1G253200 Sevir.1G253600 Sevir.1G255400 Sevir.1G255500 Sevir.1G255700 Sevir.1G259000 Sevir.1G261100 Sevir.1G263000 Sevir.1G264100 Sevir.1G265600 Sevir.1G265900 Sevir.1G266100 Sevir.1G269600 Sevir.1G269700
Sevir.1G271800 Sevir.1G272800 Sevir.1G275400 Sevir.1G276500 Sevir.1G276700 Sevir.1G277500 Sevir.1G278700 Sevir.1G279500 Sevir.1G280200 Sevir.1G280400 Sevir.1G281000 Sevir.1G281800 Sevir.1G282900 Sevir.1G283400 Sevir.1G284100 Sevir.1G284600 Sevir.1G285500 Sevir.1G287100 Sevir.1G287300 Sevir.1G288000 Sevir.1G289500 Sevir.1G290200 Sevir.1G290900 Sevir.1G291200 Sevir.1G292100
Sevir.1G292300 Sevir.1G292700 Sevir.1G293600 Sevir.1G294900 Sevir.1G298100 Sevir.1G298300 Sevir.1G298500 Sevir.1G298800 Sevir.1G301300 Sevir.1G301500 Sevir.1G302500 Sevir.1G303500 Sevir.1G304200 Sevir.1G304400 Sevir.1G306700 Sevir.1G307000 Sevir.1G308600 Sevir.1G308700 Sevir.1G309800 Sevir.1G313700 Sevir.1G314100 Sevir.1G315500 Sevir.1G316800 Sevir.1G317200 Sevir.1G317300
Sevir.1G317600 Sevir.1G318900 Sevir.1G319600 Sevir.1G319700 Sevir.1G322400 Sevir.1G323200 Sevir.1G323400 Sevir.1G324900 Sevir.1G325000 Sevir.1G325700 Sevir.1G326300 Sevir.1G326600 Sevir.1G326900 Sevir.1G327100 Sevir.1G327600 Sevir.1G328000 Sevir.1G329300 Sevir.1G329600 Sevir.1G331300 Sevir.1G331800 Sevir.1G336000 Sevir.1G336100 Sevir.1G338400 Sevir.1G338900 Sevir.1G339100
Sevir.1G339200 Sevir.1G341400 Sevir.1G342400 Sevir.1G342500 Sevir.1G343000 Sevir.1G344900 Sevir.1G345300 Sevir.1G346600 Sevir.1G346800 Sevir.1G348100 Sevir.1G349000 Sevir.1G350200 Sevir.1G350300 Sevir.1G350600 Sevir.1G351200 Sevir.1G352400 Sevir.1G352800 Sevir.1G353200 Sevir.1G353800 Sevir.1G357000 Sevir.1G357100 Sevir.1G357300 Sevir.1G358200 Sevir.1G359400 Sevir.1G362200
Sevir.1G362400 Sevir.1G363300 Sevir.1G364600 Sevir.1G366100 Sevir.1G366800 Sevir.1G367600 Sevir.1G368700 Sevir.1G369800 Sevir.1G369900 Sevir.1G370100 Sevir.1G370200 Sevir.1G373200 Sevir.1G374300 Sevir.1G374600 Sevir.1G375100 Sevir.1G375500 Sevir.1G376000 Sevir.1G377300 Sevir.1G378000 Sevir.1G378100 Sevir.1G378200 Sevir.1G378500 Sevir.1G378700 Sevir.1G379200 Sevir.1G379300
Sevir.1G380000 Sevir.1G380100 Sevir.1G380200 Sevir.1G380300 Sevir.1G381300 Sevir.1G382300 Sevir.1G384100 Sevir.1G384600 Sevir.1G385900 Sevir.1G386900 Sevir.1G387000 Sevir.1G387200 Sevir.2G000900 Sevir.2G001300 Sevir.2G002200 Sevir.2G002400 Sevir.2G002900 Sevir.2G004200 Sevir.2G004800 Sevir.2G005100 Sevir.2G005600 Sevir.2G005700 Sevir.2G005800 Sevir.2G005900 Sevir.2G006500
Sevir.2G006700 Sevir.2G008300 Sevir.2G009200 Sevir.2G009400 Sevir.2G010700 Sevir.2G012100 Sevir.2G013000 Sevir.2G013800 Sevir.2G013900 Sevir.2G014000 Sevir.2G014900 Sevir.2G015100 Sevir.2G015700 Sevir.2G016000 Sevir.2G016300 Sevir.2G017100 Sevir.2G017700 Sevir.2G018200 Sevir.2G018400 Sevir.2G018900 Sevir.2G019000 Sevir.2G019100 Sevir.2G020200 Sevir.2G020400 Sevir.2G020600
Sevir.2G020700 Sevir.2G020900 Sevir.2G021200 Sevir.2G023000 Sevir.2G023400 Sevir.2G023500 Sevir.2G025900 Sevir.2G026000 Sevir.2G028200 Sevir.2G029300 Sevir.2G029800 Sevir.2G029900 Sevir.2G030100 Sevir.2G031100 Sevir.2G031500 Sevir.2G032700 Sevir.2G032800 Sevir.2G033100 Sevir.2G033300 Sevir.2G033800 Sevir.2G035200 Sevir.2G035900 Sevir.2G036000 Sevir.2G037600 Sevir.2G037800
Sevir.2G038400 Sevir.2G038700 Sevir.2G039600 Sevir.2G042100 Sevir.2G042500 Sevir.2G042900 Sevir.2G043300 Sevir.2G044100 Sevir.2G044700 Sevir.2G044800 Sevir.2G044900 Sevir.2G045000 Sevir.2G045300 Sevir.2G046400 Sevir.2G046600 Sevir.2G048200 Sevir.2G048600 Sevir.2G049000 Sevir.2G049200 Sevir.2G049500 Sevir.2G049800 Sevir.2G049900 Sevir.2G051300 Sevir.2G051500 Sevir.2G051600
Sevir.2G051700 Sevir.2G051800 Sevir.2G052000 Sevir.2G053400 Sevir.2G053600 Sevir.2G053900 Sevir.2G054300 Sevir.2G054800 Sevir.2G055900 Sevir.2G057000 Sevir.2G057500 Sevir.2G057600 Sevir.2G057900 Sevir.2G058100 Sevir.2G058500 Sevir.2G058800 Sevir.2G059500 Sevir.2G059600 Sevir.2G060500 Sevir.2G060600 Sevir.2G060900 Sevir.2G061400 Sevir.2G062200 Sevir.2G062300 Sevir.2G063100
Sevir.2G063200 Sevir.2G063400 Sevir.2G066900 Sevir.2G067200 Sevir.2G067900 Sevir.2G068400 Sevir.2G068500 Sevir.2G069200 Sevir.2G069400 Sevir.2G070000 Sevir.2G070300 Sevir.2G070900 Sevir.2G071900 Sevir.2G073200 Sevir.2G074100 Sevir.2G074700 Sevir.2G075300 Sevir.2G075400 Sevir.2G076300 Sevir.2G076800 Sevir.2G076900 Sevir.2G077000 Sevir.2G077200 Sevir.2G077400 Sevir.2G077500
Sevir.2G077600 Sevir.2G077900 Sevir.2G078200 Sevir.2G078900 Sevir.2G079200 Sevir.2G080100 Sevir.2G080800 Sevir.2G081200 Sevir.2G081800 Sevir.2G082600 Sevir.2G082900 Sevir.2G083200 Sevir.2G084800 Sevir.2G085300 Sevir.2G086200 Sevir.2G086300 Sevir.2G087100 Sevir.2G087700 Sevir.2G088500 Sevir.2G088700 Sevir.2G089700 Sevir.2G092000 Sevir.2G094200 Sevir.2G094800 Sevir.2G094900
Sevir.2G095300 Sevir.2G096200 Sevir.2G096300 Sevir.2G096600 Sevir.2G097200 Sevir.2G097800 Sevir.2G098000 Sevir.2G098900 Sevir.2G099600 Sevir.2G101200 Sevir.2G101300 Sevir.2G101700 Sevir.2G102900 Sevir.2G103300 Sevir.2G103800 Sevir.2G103900 Sevir.2G104900 Sevir.2G105700 Sevir.2G108700 Sevir.2G110300 Sevir.2G110700 Sevir.2G110800 Sevir.2G111000 Sevir.2G111200 Sevir.2G111500
Sevir.2G111700 Sevir.2G113300 Sevir.2G115100 Sevir.2G117200 Sevir.2G117300 Sevir.2G117400 Sevir.2G118700 Sevir.2G118900 Sevir.2G119100 Sevir.2G119800 Sevir.2G121200 Sevir.2G124200 Sevir.2G124300 Sevir.2G125300 Sevir.2G125400 Sevir.2G125600 Sevir.2G126300 Sevir.2G126800 Sevir.2G127400 Sevir.2G127800 Sevir.2G128100 Sevir.2G129300 Sevir.2G130600 Sevir.2G130800 Sevir.2G131000
Sevir.2G133900 Sevir.2G134500 Sevir.2G134900 Sevir.2G135100 Sevir.2G135800 Sevir.2G136000 Sevir.2G136400 Sevir.2G137000 Sevir.2G137200 Sevir.2G137300 Sevir.2G137800 Sevir.2G138600 Sevir.2G139200 Sevir.2G141600 Sevir.2G143100 Sevir.2G143300 Sevir.2G143700 Sevir.2G143800 Sevir.2G144300 Sevir.2G144900 Sevir.2G145100 Sevir.2G145400 Sevir.2G145700 Sevir.2G146400 Sevir.2G146600
Sevir.2G148100 Sevir.2G149200 Sevir.2G149400 Sevir.2G149600 Sevir.2G149800 Sevir.2G150400 Sevir.2G150500 Sevir.2G150700 Sevir.2G151600 Sevir.2G155500 Sevir.2G156300 Sevir.2G157600 Sevir.2G158700 Sevir.2G159300 Sevir.2G161800 Sevir.2G162100 Sevir.2G162200 Sevir.2G162900 Sevir.2G163600 Sevir.2G164700 Sevir.2G165100 Sevir.2G165300 Sevir.2G165400 Sevir.2G166100 Sevir.2G166900
Sevir.2G167000 Sevir.2G168200 Sevir.2G168500 Sevir.2G168700 Sevir.2G169000 Sevir.2G171100 Sevir.2G172100 Sevir.2G172400 Sevir.2G173400 Sevir.2G174000 Sevir.2G174800 Sevir.2G174900 Sevir.2G175700 Sevir.2G177500 Sevir.2G178800 Sevir.2G178900 Sevir.2G179000 Sevir.2G179100 Sevir.2G180100 Sevir.2G180900 Sevir.2G181000 Sevir.2G181400 Sevir.2G182200 Sevir.2G182500 Sevir.2G183500
Sevir.2G184300 Sevir.2G184800 Sevir.2G185000 Sevir.2G186000 Sevir.2G186200 Sevir.2G187200 Sevir.2G187300 Sevir.2G187600 Sevir.2G187700 Sevir.2G187900 Sevir.2G188200 Sevir.2G190200 Sevir.2G191400 Sevir.2G191600 Sevir.2G196400 Sevir.2G196900 Sevir.2G197300 Sevir.2G197700 Sevir.2G198100 Sevir.2G199100 Sevir.2G200400 Sevir.2G200500 Sevir.2G201700 Sevir.2G202200 Sevir.2G202600
Sevir.2G202900 Sevir.2G203000 Sevir.2G203800 Sevir.2G204500 Sevir.2G205000 Sevir.2G205800 Sevir.2G206800 Sevir.2G207700 Sevir.2G208800 Sevir.2G209300 Sevir.2G209600 Sevir.2G209900 Sevir.2G211000 Sevir.2G211700 Sevir.2G211800 Sevir.2G213200 Sevir.2G213300 Sevir.2G213900 Sevir.2G214000 Sevir.2G215100 Sevir.2G215700 Sevir.2G215900 Sevir.2G216100 Sevir.2G216200 Sevir.2G216600
Sevir.2G217500 Sevir.2G218100 Sevir.2G218400 Sevir.2G218800 Sevir.2G218900 Sevir.2G219500 Sevir.2G220200 Sevir.2G220300 Sevir.2G221800 Sevir.2G224200 Sevir.2G226800 Sevir.2G226900 Sevir.2G227100 Sevir.2G227800 Sevir.2G227900 Sevir.2G228000 Sevir.2G228300 Sevir.2G228900 Sevir.2G229100 Sevir.2G230900 Sevir.2G231200 Sevir.2G231300 Sevir.2G231700 Sevir.2G232400 Sevir.2G232900
Sevir.2G235600 Sevir.2G235800 Sevir.2G237000 Sevir.2G241500 Sevir.2G241700 Sevir.2G242000 Sevir.2G242500 Sevir.2G242900 Sevir.2G243000 Sevir.2G244300 Sevir.2G244500 Sevir.2G244700 Sevir.2G245000 Sevir.2G246100 Sevir.2G246200 Sevir.2G247200 Sevir.2G247400 Sevir.2G247500 Sevir.2G248000 Sevir.2G248900 Sevir.2G249700 Sevir.2G250400 Sevir.2G251800 Sevir.2G253300 Sevir.2G254500
Sevir.2G254800 Sevir.2G256500 Sevir.2G256600 Sevir.2G256700 Sevir.2G257800 Sevir.2G257900 Sevir.2G259100 Sevir.2G259600 Sevir.2G260100 Sevir.2G260800 Sevir.2G261800 Sevir.2G262200 Sevir.2G263900 Sevir.2G265100 Sevir.2G265800 Sevir.2G266400 Sevir.2G267600 Sevir.2G269000 Sevir.2G269400 Sevir.2G271000 Sevir.2G272000 Sevir.2G272100 Sevir.2G272200 Sevir.2G272300 Sevir.2G272900
Sevir.2G274000 Sevir.2G275000 Sevir.2G276100 Sevir.2G276600 Sevir.2G277600 Sevir.2G278200 Sevir.2G278700 Sevir.2G280100 Sevir.2G280200 Sevir.2G281100 Sevir.2G282400 Sevir.2G283000 Sevir.2G283500 Sevir.2G284200 Sevir.2G285900 Sevir.2G287900 Sevir.2G288800 Sevir.2G289100 Sevir.2G290700 Sevir.2G290800 Sevir.2G292800 Sevir.2G294000 Sevir.2G294200 Sevir.2G294300 Sevir.2G295600
Sevir.2G295700 Sevir.2G296200 Sevir.2G296400 Sevir.2G297900 Sevir.2G298000 Sevir.2G299100 Sevir.2G299200 Sevir.2G301000 Sevir.2G302900 Sevir.2G303800 Sevir.2G304200 Sevir.2G305400 Sevir.2G305600 Sevir.2G308100 Sevir.2G308600 Sevir.2G310500 Sevir.2G310700 Sevir.2G311300 Sevir.2G312800 Sevir.2G313700 Sevir.2G313800 Sevir.2G316000 Sevir.2G317100 Sevir.2G317500 Sevir.2G318400
Sevir.2G320100 Sevir.2G321600 Sevir.2G322200 Sevir.2G322600 Sevir.2G323500 Sevir.2G323700 Sevir.2G324100 Sevir.2G325800 Sevir.2G326400 Sevir.2G326900 Sevir.2G327500 Sevir.2G327600 Sevir.2G328300 Sevir.2G328800 Sevir.2G329100 Sevir.2G329600 Sevir.2G330600 Sevir.2G331500 Sevir.2G332200 Sevir.2G335200 Sevir.2G336200 Sevir.2G336500 Sevir.2G336600 Sevir.2G337600 Sevir.2G337700
Sevir.2G338300 Sevir.2G338900 Sevir.2G340100 Sevir.2G340300 Sevir.2G340900 Sevir.2G341000 Sevir.2G341600 Sevir.2G341800 Sevir.2G341900 Sevir.2G343300 Sevir.2G343600 Sevir.2G343700 Sevir.2G343900 Sevir.2G344500 Sevir.2G345000 Sevir.2G346000 Sevir.2G346600 Sevir.2G348600 Sevir.2G350700 Sevir.2G351500 Sevir.2G352300 Sevir.2G353800 Sevir.2G354600 Sevir.2G354900 Sevir.2G355500
Sevir.2G355600 Sevir.2G357600 Sevir.2G357700 Sevir.2G357800 Sevir.2G360100 Sevir.2G360400 Sevir.2G361300 Sevir.2G362700 Sevir.2G363400 Sevir.2G363700 Sevir.2G367000 Sevir.2G367100 Sevir.2G368200 Sevir.2G368400 Sevir.2G368500 Sevir.2G369700 Sevir.2G370700 Sevir.2G371500 Sevir.2G372600 Sevir.2G374800 Sevir.2G376400 Sevir.2G379400 Sevir.2G379500 Sevir.2G380300 Sevir.2G380500
Sevir.2G380800 Sevir.2G384200 Sevir.2G385400 Sevir.2G385500 Sevir.2G386800 Sevir.2G387300 Sevir.2G390400 Sevir.2G391500 Sevir.2G391800 Sevir.2G393600 Sevir.2G393700 Sevir.2G394500 Sevir.2G394800 Sevir.2G395400 Sevir.2G396000 Sevir.2G396400 Sevir.2G396500 Sevir.2G396800 Sevir.2G397700 Sevir.2G399600 Sevir.2G400300 Sevir.2G401200 Sevir.2G401500 Sevir.2G401700 Sevir.2G402500
Sevir.2G402600 Sevir.2G403200 Sevir.2G404700 Sevir.2G406800 Sevir.2G407100 Sevir.2G407300 Sevir.2G407900 Sevir.2G408000 Sevir.2G408100 Sevir.2G408200 Sevir.2G409300 Sevir.2G409500 Sevir.2G411600 Sevir.2G412100 Sevir.2G412600 Sevir.2G415200 Sevir.2G416900 Sevir.2G419100 Sevir.2G420200 Sevir.2G422400 Sevir.2G423000 Sevir.2G423500 Sevir.2G423900 Sevir.2G424100 Sevir.2G424500
Sevir.2G426800 Sevir.2G427300 Sevir.2G427700 Sevir.2G429500 Sevir.2G429600 Sevir.2G430500 Sevir.2G430700 Sevir.2G430800 Sevir.2G430900 Sevir.2G431900 Sevir.2G433800 Sevir.2G434200 Sevir.2G434400 Sevir.2G435800 Sevir.2G440000 Sevir.2G440100 Sevir.2G440200 Sevir.2G441400 Sevir.2G444600 Sevir.2G446900 Sevir.2G447100 Sevir.2G447500 Sevir.2G448500 Sevir.2G449000 Sevir.2G449800
Sevir.2G450000 Sevir.2G450600 Sevir.2G450900 Sevir.2G451400 Sevir.2G451900 Sevir.2G452100 Sevir.2G452200 Sevir.2G453900 Sevir.2G454800 Sevir.2G455800 Sevir.2G456200 Sevir.2G456400 Sevir.2G456900 Sevir.3G000100 Sevir.3G000200 Sevir.3G001200 Sevir.3G001300 Sevir.3G001400 Sevir.3G002000 Sevir.3G002300 Sevir.3G002500 Sevir.3G002700 Sevir.3G002800 Sevir.3G002900 Sevir.3G003100
Sevir.3G003600 Sevir.3G003900 Sevir.3G004000 Sevir.3G006900 Sevir.3G007700 Sevir.3G008000 Sevir.3G008600 Sevir.3G009000 Sevir.3G009500 Sevir.3G010400 Sevir.3G010600 Sevir.3G010700 Sevir.3G012300 Sevir.3G012700 Sevir.3G013000 Sevir.3G013600 Sevir.3G014500 Sevir.3G015000 Sevir.3G016900 Sevir.3G017300 Sevir.3G018100 Sevir.3G018900 Sevir.3G019100 Sevir.3G020900 Sevir.3G021300
Sevir.3G021400 Sevir.3G021900 Sevir.3G022100 Sevir.3G023700 Sevir.3G024400 Sevir.3G024700 Sevir.3G025200 Sevir.3G025300 Sevir.3G025800 Sevir.3G026300 Sevir.3G027100 Sevir.3G027700 Sevir.3G028300 Sevir.3G028400 Sevir.3G028500 Sevir.3G028900 Sevir.3G030500 Sevir.3G030600 Sevir.3G030900 Sevir.3G031400 Sevir.3G032600 Sevir.3G033000 Sevir.3G033100 Sevir.3G034100 Sevir.3G034300
Sevir.3G034400 Sevir.3G035700 Sevir.3G036000 Sevir.3G036100 Sevir.3G036900 Sevir.3G037500 Sevir.3G037700 Sevir.3G038100 Sevir.3G039500 Sevir.3G040000 Sevir.3G040200 Sevir.3G041900 Sevir.3G042100 Sevir.3G042900 Sevir.3G043300 Sevir.3G043400 Sevir.3G043600 Sevir.3G044000 Sevir.3G044600 Sevir.3G044700 Sevir.3G044800 Sevir.3G045200 Sevir.3G046100 Sevir.3G047500 Sevir.3G047800
Sevir.3G049300 Sevir.3G050900 Sevir.3G051200 Sevir.3G051700 Sevir.3G051800 Sevir.3G054500 Sevir.3G054900 Sevir.3G055400 Sevir.3G055500 Sevir.3G057100 Sevir.3G058200 Sevir.3G059200 Sevir.3G059900 Sevir.3G060200 Sevir.3G060700 Sevir.3G061500 Sevir.3G062600 Sevir.3G062900 Sevir.3G064000 Sevir.3G064200 Sevir.3G064400 Sevir.3G067000 Sevir.3G067500 Sevir.3G068600 Sevir.3G069300
Sevir.3G070500 Sevir.3G071500 Sevir.3G071600 Sevir.3G072500 Sevir.3G073200 Sevir.3G073300 Sevir.3G073600 Sevir.3G073700 Sevir.3G073800 Sevir.3G073900 Sevir.3G074900 Sevir.3G075000 Sevir.3G076000 Sevir.3G076900 Sevir.3G078000 Sevir.3G078500 Sevir.3G079600 Sevir.3G079900 Sevir.3G080000 Sevir.3G081900 Sevir.3G082500 Sevir.3G084100 Sevir.3G085000 Sevir.3G085100 Sevir.3G086100
Sevir.3G087300 Sevir.3G087700 Sevir.3G088100 Sevir.3G088900 Sevir.3G090300 Sevir.3G090800 Sevir.3G091700 Sevir.3G092600 Sevir.3G093700 Sevir.3G093800 Sevir.3G094500 Sevir.3G095900 Sevir.3G096200 Sevir.3G097000 Sevir.3G098200 Sevir.3G099500 Sevir.3G100300 Sevir.3G100700 Sevir.3G101600 Sevir.3G102100 Sevir.3G102600 Sevir.3G103100 Sevir.3G104900 Sevir.3G106100 Sevir.3G106800
Sevir.3G106900 Sevir.3G107300 Sevir.3G107600 Sevir.3G108200 Sevir.3G108300 Sevir.3G108500 Sevir.3G110100 Sevir.3G110600 Sevir.3G110700 Sevir.3G111800 Sevir.3G111900 Sevir.3G114600 Sevir.3G115400 Sevir.3G116100 Sevir.3G116400 Sevir.3G116600 Sevir.3G116900 Sevir.3G117300 Sevir.3G117600 Sevir.3G118500 Sevir.3G118600 Sevir.3G119000 Sevir.3G119500 Sevir.3G119700 Sevir.3G120800
Sevir.3G121200 Sevir.3G121800 Sevir.3G121900 Sevir.3G122500 Sevir.3G124100 Sevir.3G124900 Sevir.3G125500 Sevir.3G126200 Sevir.3G126300 Sevir.3G126400 Sevir.3G126500 Sevir.3G129200 Sevir.3G129500 Sevir.3G129600 Sevir.3G130100 Sevir.3G130500 Sevir.3G130700 Sevir.3G131000 Sevir.3G131700 Sevir.3G131800 Sevir.3G132000 Sevir.3G132400 Sevir.3G132900 Sevir.3G133200 Sevir.3G133300
Sevir.3G133700 Sevir.3G134600 Sevir.3G135300 Sevir.3G136100 Sevir.3G138400 Sevir.3G139100 Sevir.3G139300 Sevir.3G139900 Sevir.3G141300 Sevir.3G142100 Sevir.3G143900 Sevir.3G144000 Sevir.3G144300 Sevir.3G144800 Sevir.3G145600 Sevir.3G146900 Sevir.3G147000 Sevir.3G147400 Sevir.3G147600 Sevir.3G148800 Sevir.3G149800 Sevir.3G149900 Sevir.3G150000 Sevir.3G150200 Sevir.3G150600
Sevir.3G152400 Sevir.3G152800 Sevir.3G153000 Sevir.3G154800 Sevir.3G155200 Sevir.3G155300 Sevir.3G155400 Sevir.3G155700 Sevir.3G156100 Sevir.3G156300 Sevir.3G157100 Sevir.3G158000 Sevir.3G158500 Sevir.3G158900 Sevir.3G159300 Sevir.3G160900 Sevir.3G161000 Sevir.3G161700 Sevir.3G162100 Sevir.3G163600 Sevir.3G165500 Sevir.3G165600 Sevir.3G166200 Sevir.3G168200 Sevir.3G168300
Sevir.3G169100 Sevir.3G169300 Sevir.3G169900 Sevir.3G170100 Sevir.3G170400 Sevir.3G173200 Sevir.3G173900 Sevir.3G174000 Sevir.3G174500 Sevir.3G176000 Sevir.3G176200 Sevir.3G176300 Sevir.3G176700 Sevir.3G179300 Sevir.3G181500 Sevir.3G182600 Sevir.3G182700 Sevir.3G184200 Sevir.3G184800 Sevir.3G186400 Sevir.3G187200 Sevir.3G188000 Sevir.3G189000 Sevir.3G189500 Sevir.3G189800
Sevir.3G191400 Sevir.3G191800 Sevir.3G192000 Sevir.3G192100 Sevir.3G192300 Sevir.3G193000 Sevir.3G193900 Sevir.3G194600 Sevir.3G194900 Sevir.3G196000 Sevir.3G196600 Sevir.3G196700 Sevir.3G197600 Sevir.3G197700 Sevir.3G199200 Sevir.3G200000 Sevir.3G200400 Sevir.3G200700 Sevir.3G200800 Sevir.3G202000 Sevir.3G202600 Sevir.3G203100 Sevir.3G204200 Sevir.3G205100 Sevir.3G205800
Sevir.3G205900 Sevir.3G206200 Sevir.3G206800 Sevir.3G207800 Sevir.3G208400 Sevir.3G209100 Sevir.3G209400 Sevir.3G213300 Sevir.3G213600 Sevir.3G213900 Sevir.3G214000 Sevir.3G214500 Sevir.3G214600 Sevir.3G215600 Sevir.3G215900 Sevir.3G216000 Sevir.3G216200 Sevir.3G216300 Sevir.3G218000 Sevir.3G218500 Sevir.3G219100 Sevir.3G219200 Sevir.3G219900 Sevir.3G220800 Sevir.3G221800
Sevir.3G222300 Sevir.3G223400 Sevir.3G224100 Sevir.3G224600 Sevir.3G224800 Sevir.3G225900 Sevir.3G226400 Sevir.3G227200 Sevir.3G228700 Sevir.3G228900 Sevir.3G229400 Sevir.3G230900 Sevir.3G231500 Sevir.3G232800 Sevir.3G235000 Sevir.3G235600 Sevir.3G237000 Sevir.3G237400 Sevir.3G239600 Sevir.3G239800 Sevir.3G240300 Sevir.3G240700 Sevir.3G242000 Sevir.3G244300 Sevir.3G244400
Sevir.3G246500 Sevir.3G246800 Sevir.3G247900 Sevir.3G249700 Sevir.3G249900 Sevir.3G250300 Sevir.3G252000 Sevir.3G253400 Sevir.3G254200 Sevir.3G254700 Sevir.3G255300 Sevir.3G255900 Sevir.3G256800 Sevir.3G257600 Sevir.3G257700 Sevir.3G257900 Sevir.3G258200 Sevir.3G259000 Sevir.3G259800 Sevir.3G260900 Sevir.3G261300 Sevir.3G262600 Sevir.3G265000 Sevir.3G265100 Sevir.3G265300
Sevir.3G267700 Sevir.3G268700 Sevir.3G268800 Sevir.3G269300 Sevir.3G270400 Sevir.3G271200 Sevir.3G271900 Sevir.3G272300 Sevir.3G273100 Sevir.3G274200 Sevir.3G275600 Sevir.3G276400 Sevir.3G276600 Sevir.3G276800 Sevir.3G277800 Sevir.3G278000 Sevir.3G279000 Sevir.3G279100 Sevir.3G279400 Sevir.3G279900 Sevir.3G280300 Sevir.3G281300 Sevir.3G282700 Sevir.3G284800 Sevir.3G284900
Sevir.3G285100 Sevir.3G285600 Sevir.3G285700 Sevir.3G286200 Sevir.3G286600 Sevir.3G287400 Sevir.3G288000 Sevir.3G288400 Sevir.3G289200 Sevir.3G291100 Sevir.3G292700 Sevir.3G292900 Sevir.3G293400 Sevir.3G294900 Sevir.3G295900 Sevir.3G298200 Sevir.3G298900 Sevir.3G300900 Sevir.3G301200 Sevir.3G301700 Sevir.3G303600 Sevir.3G304000 Sevir.3G305500 Sevir.3G307700 Sevir.3G307800
Sevir.3G312400 Sevir.3G312600 Sevir.3G312800 Sevir.3G313200 Sevir.3G316700 Sevir.3G317500 Sevir.3G317900 Sevir.3G318200 Sevir.3G318300 Sevir.3G319200 Sevir.3G320200 Sevir.3G322200 Sevir.3G322600 Sevir.3G323100 Sevir.3G325000 Sevir.3G325400 Sevir.3G325500 Sevir.3G325800 Sevir.3G326400 Sevir.3G326900 Sevir.3G328200 Sevir.3G328800 Sevir.3G329800 Sevir.3G330000 Sevir.3G330900
